Organism: Actinomadura kijaniata. Proteins placed by automatic annotation (unreviewed entries).

Sub-pathway: N(2)-acetyl-L-ornithine from L-glutamate
Step 1 of 4: amino-acid N-acetyltransferase (EC 2.3.1.1); glutamate N-acetyltransferase (EC 2.3.1.35). Genes: argJ (HNR61_007932, A0A7W3LY01)
  L-glutamate + acetyl-CoA = N-acetyl-L-glutamate + CoA + H(+) [RHEA:24292]
  N(2)-acetyl-L-ornithine + L-glutamate = N-acetyl-L-glutamate + L-ornithine [RHEA:15349]
Step 2 of 4: acetylglutamate kinase (EC 2.7.2.8). Genes: argB (HNR61_007931, A0A7W3QR12)
  N-acetyl-L-glutamate + ATP = N-acetyl-L-glutamyl 5-phosphate + ADP [RHEA:14629]
Step 3 of 4: N-acetyl-gamma-glutamyl-phosphate reductase (EC 1.2.1.38). Genes: argC (HNR61_007933, A0A7W3LXQ1)
  N-acetyl-L-glutamate 5-semialdehyde + phosphate + NADP(+) = N-acetyl-L-glutamyl 5-phosphate + NADPH + H(+) [RHEA:21588]
Step 4 of 4: acetylornithine transaminase (EC 2.6.1.11). Genes: argD (HNR61_007930, A0A7W3QRD6)
  N(2)-acetyl-L-ornithine + 2-oxoglutarate = N-acetyl-L-glutamate 5-semialdehyde + L-glutamate [RHEA:18049]

Sub-pathway: carbamoyl phosphate from bicarbonate
Step 1 of 1: carbamoyl-phosphate synthase (glutamine-hydrolyzing) (EC 6.3.5.5). Genes: carA (HNR61_005206, A0A7W3LSK3)
  hydrogencarbonate + L-glutamine + 2 ATP + H2O = carbamoyl phosphate + L-glutamate + 2 ADP + phosphate + 2 H(+) [RHEA:18633]
  L-glutamine + H2O = L-glutamate + NH4(+) [RHEA:15889]
Step 1 of 1: carbamoyl-phosphate synthase (glutamine-hydrolyzing) (EC 6.3.5.5); carbamoyl-phosphate synthase (ammonia) (EC 6.3.4.16). Genes: carB (HNR61_005207, A0A7W3LSK8)
  hydrogencarbonate + L-glutamine + 2 ATP + H2O = carbamoyl phosphate + L-glutamate + 2 ADP + phosphate + 2 H(+) [RHEA:18633]
  hydrogencarbonate + NH4(+) + 2 ATP = carbamoyl phosphate + 2 ADP + phosphate + 2 H(+) [RHEA:18029]

Sub-pathway: L-arginine from L-ornithine and carbamoyl phosphate
Step 2 of 3: argininosuccinate synthase (EC 6.3.4.5). Genes: argG (HNR61_007764, A0A7W3QQZ1)
  L-citrulline + L-aspartate + ATP = 2-(N(omega)-L-arginino)succinate + AMP + diphosphate + H(+) [RHEA:10932]
Step 3 of 3: argininosuccinate lyase (EC 4.3.2.1). Genes: argH (HNR61_007927, A0A7W3QQZ3)
  2-(N(omega)-L-arginino)succinate = fumarate + L-arginine [RHEA:24020]

Not placed at a step:
Other members. Genes: HNR61_008739 (A0A7W3LZ62), argR (HNR61_007928, A0A7W3QR30)

Pathway: L-arginine biosynthesis (amino-acid biosynthesis) in Actinomadura kijaniata.
